Organism: Lactococcus hircilactis. Proteins placed by automatic annotation (unreviewed entries).

Member: glycine hydroxymethyltransferase (EC 2.1.2.1). Genes: glyA (GHI93_03720, A0A7X1Z9M2)
  (6R)-5,10-methylene-5,6,7,8-tetrahydrofolate + glycine + H2O = (6S)-5,6,7,8-tetrahydrofolate + L-serine [RHEA:15481]
Member: methylenetetrahydrofolate reductase (NADH) (EC 1.5.1.54); methylenetetrahydrofolate reductase [NAD(P)H] (EC 1.5.1.20). Genes: metF (GHI93_02360, A0A7X1Z710)
  (6S)-5-methyl-5,6,7,8-tetrahydrofolate + NAD(+) = (6R)-5,10-methylene-5,6,7,8-tetrahydrofolate + NADH + H(+) [RHEA:19821]
Member: formate--tetrahydrofolate ligase (EC 6.3.4.3). Genes: fhs (GHI93_07840, A0A7X2D0G3)
  (6S)-5,6,7,8-tetrahydrofolate + formate + ATP = (6R)-10-formyltetrahydrofolate + ADP + phosphate [RHEA:20221]
Member: methylenetetrahydrofolate dehydrogenase (NADP(+)) (EC 1.5.1.5); methenyltetrahydrofolate cyclohydrolase (EC 3.5.4.9). Genes: folD (GHI93_08345, A0A7X1Z8S2)
  (6R)-5,10-methylene-5,6,7,8-tetrahydrofolate + NADP(+) = (6R)-5,10-methenyltetrahydrofolate + NADPH [RHEA:22812]
  (6R)-5,10-methenyltetrahydrofolate + H2O = (6R)-10-formyltetrahydrofolate + H(+) [RHEA:23700]

Pathway: tetrahydrofolate interconversion (one-carbon metabolism) in Lactococcus hircilactis.
